AGORA2 Paenibacillus ihuae GD6: Arginine and proline metabolism
Organism: Paenibacillus ihuae GD6
17 reactions and 30 genes.
Reactions are grouped by the subsystem they have in other AGORA2 strains.

reaction | equation | compartment | EC | gene rule | PMID
5-deoxyadenosine nuclosidase | 5-Deoxyadenosine + Water -> 5-deoxyribose + Adenine | cytoplasm | - | - | -
acetylornithine transaminase | N(2)-acetyl-L-ornithine + 2-Oxoglutarate <-> 2-acetamido-5-oxopentanoate + L-glutamate | cytoplasm | 2.6.1.11 | AQR02_RS20150 | -
glutamate 5-kinase | ATP + L-glutamate -> ADP + L-Glutamate 5-phosphate | cytoplasm | 2.7.2.11 | AQR02_RS15905 | -
Glutamate-5-semialdehyde dehydrogenase, reversible | L-Glutamate 5-phosphate + proton + Nicotinamide adenine dinucleotide phosphate - reduced <-> L-Glutamate 5-semialdehyde + Nicotinamide adenine dinucleotide phosphate + hydrogenphosphate | cytoplasm | 1.2.1.41 | AQR02_RS15910 | -
ornithine transacetylase | N(2)-acetyl-L-ornithine + L-glutamate <-> N-acetyl-L-glutamate(2-) + Ornithine | cytoplasm | 2.3.1.35 | AQR02_RS20160 | -
acetylglutamate kinase | N-acetyl-L-glutamate(2-) + ATP -> N-acetyl-L-gamma-glutamyl phosphate(3-) + ADP | cytoplasm | 2.7.2.8 | AQR02_RS20155 | -
Agmantine deiminase | agmatinium(2+) + Water -> N-Carbamoylputrescine + Ammonium | cytoplasm | 3.5.3.12 | AQR02_RS25745 or AQR02_RS00655 | -
allophanate hydrolase | Allophanate + Water + 3 proton -> 2 Carbon dioxide + 2 Ammonium | cytoplasm | 3.5.1.54 | AQR02_RS04685 or AQR02_RS11380 or (AQR02_RS08360 and AQR02_RS08365) | -
amidase | 4-Guanidinobutanamide + Water -> 4-Guanidinobutanoate + Ammonium | cytoplasm | 3.5.1.4 | AQR02_RS24825 or AQR02_RS30755 | -
amidase | Water + 2-Phenylacetamide -> Ammonium + phenylacetate | cytoplasm | 3.5.1.4 | AQR02_RS24825 or AQR02_RS30755 | -
amidase | Acetamide + Water -> Acetate + Ammonium | cytoplasm | 3.5.1.4 | AQR02_RS30755 or AQR02_RS24825 | -
amidase | Acrylamide + Water -> acrylate + Ammonium | cytoplasm | 3.5.1.4 | AQR02_RS30755 or AQR02_RS24825 | -
L-Erythro-4-Hydroxyglutamate:2-Oxoglutarate Aminotransferase | 2-Oxoglutarate + erythro-4-hydroxy-L-glutamate(1-) -> 4-hydroxy-2-oxoglutarate(2-) + L-glutamate | cytoplasm | 2.6.1.1 | AQR02_RS23715 or AQR02_RS02820 or AQR02_RS02830 or AQR02_RS23065 or AQR02_RS01775 or AQR02_RS12750 or AQR02_RS18775 or AQR02_RS04775 or AQR02_RS05195 or AQR02_RS05475 or AQR02_RS18780 | -
2-dehydro-3-deoxy-phosphogluconate aldolase | 4-hydroxy-2-oxoglutarate(2-) <-> glyoxylate + Pyruvate | cytoplasm | 4.1.2.14 | AQR02_RS19140 and AQR02_RS19140 | -
methylthioadenosine nucleosidase | 5-Methylthioadenosine + Water -> 5-Methylthio-D-ribose + Adenine | cytoplasm | 3.2.2.16 | (AQR02_RS08555 or AQR02_RS15025) and (AQR02_RS08555 or AQR02_RS15025) | -
L-ProlineNADP+ 5-oxidoreductase | Nicotinamide adenine dinucleotide phosphate + L-proline <-> 1-Pyrroline-5-carboxylate + 2 proton + Nicotinamide adenine dinucleotide phosphate - reduced | cytoplasm | 1.5.1.2 | AQR02_RS15915 or AQR02_RS15460 or AQR02_RS14920 | -
L-ProlineNAD+ 5-Oxidoreductase | Nicotinamide adenine dinucleotide + L-proline -> 1-Pyrroline-5-carboxylate + 2 proton + Nicotinamide adenine dinucleotide - reduced | cytoplasm | 1.5.1.2, 1.5.99.8 | AQR02_RS15460 or AQR02_RS15915 or AQR02_RS14920 | -

Genes: AQR02_RS20155, AQR02_RS20150, AQR02_RS25745, AQR02_RS00655, AQR02_RS04685, AQR02_RS11380, AQR02_RS08360, AQR02_RS08365, AQR02_RS24825, AQR02_RS30755, AQR02_RS19140, AQR02_RS23715, AQR02_RS02820, AQR02_RS02830, AQR02_RS23065, AQR02_RS01775, AQR02_RS12750, AQR02_RS18775, AQR02_RS04775, AQR02_RS05195, AQR02_RS05475, AQR02_RS18780, AQR02_RS15910, AQR02_RS15905, AQR02_RS08555, AQR02_RS15025, AQR02_RS20160, AQR02_RS15915, AQR02_RS15460, AQR02_RS14920